Path2Models BMID000000140659: Arginine and proline metabolism
Organism: Ruegeria sp. (strain TM1040)
63 reactions and 112 genes.
The model assigns no subsystems; reactions are grouped by the KEGG pathway of their KEGG reaction, so a group may be only a fragment of its pathway. Arrows are two-way because the pipeline did not curate directions.

1. 2-(Nomega-L-arginino)succinate arginine-lyase (fumarate-forming), EC 4.3.2.1
   L-argininium(1+) + fumarate(2-) <-> (N(omega)-L-arginino)succinate(1-)  (intracellular)
   Genes: TM1040_3732 or MetaCyc_GHCT_3805_MONOMER

2. L-Citrulline:L-aspartate ligase (AMP-forming), EC 6.3.4.5
   H(+) + diphosphate(3-) + AMP + (N(omega)-L-arginino)succinate(1-) <-> L-citrulline zwitterion + ATP + L-aspartate(1-)  (intracellular)
   Genes: TM1040_2883 or MetaCyc_GHCT_2934_MONOMER

3. N-acetyl-L-citrulline amidohydrolase, EC 3.5.1.16, 3.5.1.-
   H2O + N-acetyl-L-citrullinate <-> L-citrulline zwitterion + acetate  (intracellular)
   Genes: TM1040_0717 or TM1040_3265 or MetaCyc_GHCT_728_MONOMER or MetaCyc_GHCT_3324_MONOMER

4. N2-Acetyl-L-ornithine amidohydrolase, EC 3.5.1.14, 3.5.1.16
   H2O + N(2)-acetyl-L-ornithine zwitterion <-> L-ornithinium(1+) + acetate  (intracellular)
   Genes: TM1040_0717 or TM1040_3265 or TM1040_2915 or MetaCyc_GHCT_728_MONOMER or MetaCyc_GHCT_3324_MONOMER

5. L-Arginine amidinohydrolase, EC 3.5.3.1
   H2O + L-argininium(1+) <-> L-ornithinium(1+) + urea  (intracellular)
   Genes: TM1040_1165 or MetaCyc_GHCT_1184_MONOMER

6. N2-Acetyl-L-ornithine:L-glutamate N-acetyltransferase, EC 2.3.1.35
   L-ornithinium(1+) + N-acetyl-L-glutamate(2-) <-> N(2)-acetyl-L-ornithine zwitterion + L-glutamate  (intracellular)
   Genes: TM1040_2915 or TM1040_0717 or TM1040_3265 or MetaCyc_GHCT_2966_MONOMER

7. N2-Acetyl-L-ornithine:2-oxoglutarate aminotransferase, EC 2.6.1.11
   2-oxoglutarate + N(2)-acetyl-L-ornithine zwitterion <-> 2-acetamido-5-oxopentanoate + L-glutamate  (intracellular)
   Genes: TM1040_0665 or MetaCyc_GHCT_676_MONOMER

8. N-acetyl-L-glutamate-5-semialdehyde:NADP+ 5-oxidoreductase (phosphrylating), EC 1.2.1.38
   H(+) + N-acetyl-L-gamma-glutamyl phosphate(3-) + NADPH <-> 2-acetamido-5-oxopentanoate + NADP(+) + phosphate  (intracellular)
   Genes: TM1040_1123 or MetaCyc_GHCT_1141_MONOMER

9. L-Glutamate:NADP+ oxidoreductase (deaminating), EC 1.4.1.13, 1.4.1.2, 1.4.1.3, 1.4.1.4
   H2O + NADP(+) + L-glutamate <-> H(+) + NH4(+) + 2-oxoglutarate + NADPH  (intracellular)
   Genes: TM1040_2150 or TM1040_1501 or TM1040_1734 or TM1040_2822 or TM1040_2823 or MetaCyc_GHCT_2872_MONOMER or MetaCyc_GHCT_2873_MONOMER

10. L-glutamate:NAD+ oxidoreductase (deaminating), EC 1.4.1.2, 1.4.1.3, 1.4.1.4
   H2O + NAD(+) + L-glutamate <-> H(+) + NADH(2-) + NH4(+) + 2-oxoglutarate  (intracellular)
   Genes: TM1040_2150 or TM1040_1501 or TM1040_1734 or TM1040_2822 or TM1040_2823

11. L-erythro-4-hydroxyglutamate:2-oxoglutarate aminotransferase, EC 2.6.1.1, 2.6.1.23
   2-oxoglutarate + 4-hydroxy-L-glutamate(1-) <-> L-glutamate + D-4-hydroxy-2-oxoglutarate  (intracellular)
   Genes: TM1040_1734 or TM1040_3168

12. D-Aspartate:2-oxoglutarate aminotransferase, EC 2.6.1.21
   4-hydroxy-L-glutamate(1-) + oxaloacetate <-> D-4-hydroxy-2-oxoglutarate + D-aspartate(1-)  (intracellular)
   Genes: TM1040_3168 or TM1040_1734

13. D-4-Hydroxy-2-oxoglutarate glyoxylate-lyase, EC 4.1.1.3, 4.1.2.14, 4.1.3.16
   pyruvate + glyoxylate <-> D-4-hydroxy-2-oxoglutarate  (intracellular)
   Genes: TM1040_0375

14. L-Glutamate:ammonia ligase (ADP-forming), EC 6.3.1.2
   H(+) + L-glutamine zwitterion + ADP + phosphate <-> NH4(+) + ATP + L-glutamate  (intracellular)
   Genes: TM1040_1022 or TM1040_1836 or TM1040_1838 or TM1040_2783 or TM1040_3720 or MetaCyc_GHCT_1040_MONOMER or MetaCyc_GHCT_1867_MONOMER or MetaCyc_GHCT_1869_MONOMER or MetaCyc_GHCT_2829_MONOMER or MetaCyc_GHCT_3793_MONOMER

15. (S)-1-pyrroline-5-carboxylate:NAD+ oxidoreductase, EC 1.5.1.-, 1.5.1.12
   2 H2O + (S)-1-pyrroline-5-carboxylate + NAD(+) <-> H(+) + NADH(2-) + L-glutamate  (intracellular)
   Genes: TM1040_1695

16. (S)-1-pyrroline-5-carboxylate:NADP+ oxidoreductase, EC 1.5.1.12
   2 H2O + (S)-1-pyrroline-5-carboxylate + NADP(+) <-> H(+) + NADPH + L-glutamate  (intracellular)
   Genes: TM1040_1695 or MetaCyc_GHCT_1724_MONOMER

17. acetyl-CoA:L-glutamate N-acetyltransferase, EC 2.1.4.1, 2.3.1.1
   H(+) + CoA + N-acetyl-L-glutamate(2-) <-> acetyl-CoA(4-) + L-glutamate  (intracellular)
   Genes: TM1040_2915 or MetaCyc_GHCT_2966_MONOMER

18. L-Glutamate 5-semialdehyde:NAD+ oxidoreductase, EC 1.5.1.12
   H2O + L-glutamic 5-semialdehyde zwitterion + NAD(+) <-> 2 H(+) + NADH(2-) + L-glutamate  (intracellular)
   Genes: TM1040_1695

19. ATP:L-glutamate 5-phosphotransferase, EC 2.7.2.11
   ATP + L-glutamate <-> L-gamma-glutamyl phosphate(2-) + ADP  (intracellular)
   Genes: TM1040_1204 or MetaCyc_GHCT_1225_MONOMER

20. L-glutamate-5-semialdehyde:NADP+ 5-oxidoreductase (phosphorylating), EC 1.2.1.41
   H(+) + L-gamma-glutamyl phosphate(2-) + NADPH <-> L-glutamic 5-semialdehyde zwitterion + NADP(+) + phosphate  (intracellular)
   Genes: TM1040_1205 or MetaCyc_GHCT_1226_MONOMER

21. R03314
   H(+) + H2O + (S)-1-pyrroline-5-carboxylate <-> L-glutamic 5-semialdehyde zwitterion  (intracellular)

22. L-Proline:NADP+ 5-oxidoreductase, EC 1.5.1.2
   2 H(+) + (S)-1-pyrroline-5-carboxylate + NADPH <-> L-proline + NADP(+)  (intracellular)
   Genes: TM1040_0623 or TM1040_1695 or MetaCyc_GHCT_634_MONOMER

23. trans-4-Hydroxy-L-proline:NADP+ 5-oxidoreductase, EC 1.5.1.12, 1.5.1.2
   H(+) + H(+) + NADPH + 1-pyrroline-3-hydroxy-5-carboxylate <-> NADP(+) + trans-4-hydroxy-L-proline zwitterion  (intracellular)
   Genes: TM1040_0623

24. trans-4-Hydroxy-L-proline:NAD+ 5-oxidoreductase, EC 1.5.1.12, 1.5.1.2
   H(+) + H(+) + NADH(2-) + 1-pyrroline-3-hydroxy-5-carboxylate <-> NAD(+) + trans-4-hydroxy-L-proline zwitterion  (intracellular)
   Genes: TM1040_0623

25. trans-4-Hydroxy-L-proline:(acceptor) oxidoreductase, EC 1.5.-.-, 1.5.1.12, 1.5.99.8
   H(+) + FADH2 + 1-pyrroline-3-hydroxy-5-carboxylate <-> trans-4-hydroxy-L-proline zwitterion + FAD  (intracellular)
   Genes: TM1040_0623

26. L-Proline:NAD+ 5-oxidoreductase, EC 1.5.1.2, 1.5.99.8
   H(+) + H(+) + NADH(2-) + (S)-1-pyrroline-5-carboxylate <-> L-proline + NAD(+)  (intracellular)
   Genes: TM1040_0623 or TM1040_1695

27. L-1-Pyrroline-3-hydroxy-5-carboxylate:NAD+ oxidoreductase, EC 1.5.1.-, 1.5.1.12
   2 H2O + NAD(+) + 1-pyrroline-3-hydroxy-5-carboxylate <-> H(+) + NADH(2-) + 4-hydroxy-L-glutamate(1-)  (intracellular)
   Genes: TM1040_1695 or MetaCyc_GHCT_1724_MONOMER

28. L-1-Pyrroline-3-hydroxy-5-carboxylate:NADP+ oxidoreductase, EC 1.5.1.12
   2 H2O + NADP(+) + 1-pyrroline-3-hydroxy-5-carboxylate <-> H(+) + 4-hydroxy-L-glutamate(1-) + NADPH  (intracellular)
   Genes: TM1040_1695

29. L-erythro-4-Hydroxyglutamate:NAD+ oxidoreductase, EC 1.5.1.12, 1.5.99.8
   H2O + L-4-hydroxyglutamate semialdehyde + NAD(+) <-> 2 H(+) + NADH(2-) + 4-hydroxy-L-glutamate(1-)  (intracellular)
   Genes: TM1040_1695

30. R07417, EC 1.2.1.-
   H(+) + H(+) + NADH(2-) + 4-(L-gamma-glutamylamino)butanoate <-> gamma-glutamyl-gamma-aminobutyraldehyde + H2O + NAD(+)  (intracellular)
   Genes: TM1040_3713

31. R07415, EC 1.4.3.-
   gamma-L-glutamylputrescinium(1+) + H2O + dioxygen <-> gamma-glutamyl-gamma-aminobutyraldehyde + NH4(+) + hydrogen peroxide  (intracellular)
   Genes: TM1040_1839

32. R07418, EC 1.2.1.-
   2 H(+) + 4-(L-gamma-glutamylamino)butanoate + NADPH <-> gamma-glutamyl-gamma-aminobutyraldehyde + H2O + NADP(+)  (intracellular)
   Genes: TM1040_3713

33. 4-Aminobutyraldehyde:NAD+ oxidoreductase, EC 1.2.1.3
   H2O + 4-ammoniobutanal + NADP(+) <-> 2 H(+) + 4-aminobutanoate + NADPH  (intracellular)
   Genes: TM1040_0074 or TM1040_0096 or TM1040_2655 or TM1040_3321 or TM1040_3381 or TM1040_3621

34. 4-aminobutanal:NAD+ 1-oxidoreductase, EC 1.2.1.-, 1.2.1.19, 1.2.1.3
   H2O + 4-ammoniobutanal + NAD(+) <-> 2 H(+) + NADH(2-) + 4-aminobutanoate  (intracellular)
   Genes: TM1040_0074 or TM1040_0096 or TM1040_2655 or TM1040_3321 or TM1040_3381 or TM1040_3621

35. N4-Acetylaminobutanal:NAD+ oxidoreductase, EC 1.2.1.3
   2 H(+) + NADH(2-) + 4-acetamidobutanoate <-> 4-acetamidobutanal + H2O + NAD(+)  (intracellular)
   Genes: TM1040_0074 or TM1040_0096 or TM1040_2655 or TM1040_3321 or TM1040_3381 or TM1040_3621 or MetaCyc_GHCT_3385_MONOMER or MetaCyc_GHCT_3441_MONOMER or MetaCyc_GHCT_74_MONOMER or MetaCyc_GHCT_96_MONOMER or MetaCyc_GHCT_447_MONOMER or MetaCyc_GHCT_2700_MONOMER or MetaCyc_GHCT_2828_MONOMER or MetaCyc_GHCT_525_MONOMER or MetaCyc_GHCT_3692_MONOMER

36. N-succinyl-L-glutamate 5-semialdehyde:NAD+ oxidoreductase, EC 1.2.1.71
   2 H(+) + NADH(2-) + N-(3-carboxylatopropanoyl)-L-glutamate(3-) <-> N-succinyl-L-glutamic 5-semialdehyde(2-) + H2O + NAD(+)  (intracellular)
   Genes: MetaCyc_GHCT_3385_MONOMER or MetaCyc_GHCT_3441_MONOMER or MetaCyc_GHCT_74_MONOMER or MetaCyc_GHCT_96_MONOMER or MetaCyc_GHCT_447_MONOMER or MetaCyc_GHCT_2700_MONOMER or MetaCyc_GHCT_2828_MONOMER

37. N2-succinyl-L-ornithine:2-oxoglutarate 5-aminotransferase, EC 2.6.1.81
   N(2)-succinyl-L-ornithinate(1-) + 2-oxoglutarate <-> N-succinyl-L-glutamic 5-semialdehyde(2-) + L-glutamate  (intracellular)
   Genes: MetaCyc_GHCT_676_MONOMER

38. L-Glutamine amidohydrolase, EC 1.4.1.13, 1.4.7.1, 3.5.1.2, 3.5.1.38, 4.3.3.6, 6.3.5.4, 6.3.5.5
   H2O + L-glutamine zwitterion <-> NH4(+) + L-glutamate  (intracellular)
   Genes: TM1040_1022 or TM1040_1836 or TM1040_1838 or TM1040_2783 or TM1040_3720 or MetaCyc_GHCT_132_MONOMER or MetaCyc_GHCT_1900_MONOMER or MetaCyc_GHCT_643_MONOMER or MetaCyc_GHCT_2334_MONOMER or MetaCyc_GHCT_2872_MONOMER or MetaCyc_GHCT_2873_MONOMER

39. N-succinyl-L-glutamate amidohydrolase, EC 3.5.1.96
   succinate(2-) + L-glutamate <-> N-(3-carboxylatopropanoyl)-L-glutamate(3-) + H2O  (intracellular)
   Genes: MetaCyc_GHCT_268_MONOMER or MetaCyc_GHCT_2740_MONOMER

40. Urea amidohydrolase, EC 3.5.1.5
   2 H(+) + urea + H2O <-> CO(2) + 2 NH4(+)  (intracellular)
   Genes: TM1040_0385 or TM1040_0386 or TM1040_0387 or MetaCyc_GHCT_394_MONOMER or MetaCyc_GHCT_395_MONOMER or MetaCyc_GHCT_396_MONOMER

41. S-adenosyl-L-methionine carboxy-lyase [(5-deoxy-5-adenosyl)(3-aminopropyl)methylsulfonium-forming], EC 4.1.1.50
   H(+) + S-adenosyl-L-methionine <-> CO(2) + S-adenosylmethioninaminium  (intracellular)
   Genes: TM1040_1388 or MetaCyc_GHCT_1412_MONOMER

42. S-adenosylmethioninamine:putrescine 3-aminopropyltransferase, EC 2.5.1.16
   H(+) + spermidine(3+) + 5'-S-methyl-5'-thioadenosine <-> putrescine + S-adenosylmethioninaminium  (intracellular)
   Genes: TM1040_1389 or MetaCyc_GHCT_1413_MONOMER

43. S-adenosylmethioninamine:spermidine 3-aminopropyltransferase, EC 2.5.1.16, 2.5.1.22
   H(+) + 5'-S-methyl-5'-thioadenosine + spermine(4+) <-> spermidine(3+) + S-adenosylmethioninaminium  (intracellular)
   Genes: TM1040_1389 or MetaCyc_GHCT_1413_MONOMER

44. Agmatine amidinohydrolase, EC 3.5.3.11
   H2O + agmatinium(2+) <-> urea + putrescine  (intracellular)
   Genes: TM1040_0938 or TM1040_0939 or MetaCyc_GHCT_955_MONOMER or MetaCyc_GHCT_956_MONOMER

45. L-ornithine carboxy-lyase (putrescine-forming), EC 4.1.1.17
   H(+) + L-ornithinium(1+) <-> putrescine + CO(2)  (intracellular)
   Genes: TM1040_3110 or MetaCyc_GHCT_3162_MONOMER

46. N2-succinyl-L-arginine iminohydrolase (decarboxylating), EC 2.6.1.69, 3.5.3.23
   2 H(+) + N(2)-(3-carboxylatopropionyl)-L-arginine(1-) + 2 H2O <-> N(2)-succinyl-L-ornithinate(1-) + CO(2) + 2 NH4(+)  (intracellular)

47. urea-1-carboxylate amidohydrolase, EC 3.5.1.54
   3 H(+) + urea-1-carboxylate + H2O <-> 2 CO(2) + 2 NH4(+)  (intracellular)
   Genes: MetaCyc_GHCT_3315_MONOMER or MetaCyc_GHCT_2093_MONOMER or MetaCyc_GHCT_2094_MONOMER

48. ATP:carbamate phosphotransferase, EC 2.7.2.2
   2 H(+) + carbamoyl phosphate(2-) + ADP <-> CO(2) + NH4(+) + ATP  (intracellular)

49. Carbon-dioxide:ammonia ligase (ADP-forming,carbamate-phosphorylating), EC 6.3.4.16
   3 H(+) + carbamoyl phosphate(2-) + 2 ADP + phosphate <-> CO(2) + NH4(+) + H2O + 2 ATP  (intracellular)
   Genes: MetaCyc_GHCT_1900_MONOMER

50. L-arginine carboxy-lyase (agmatine-forming), EC 4.1.1.19
   H(+) + L-argininium(1+) <-> CO(2) + agmatinium(2+)  (intracellular)

51. 4-Guanidinobutanamide amidohydrolase, EC 3.5.1.4
   H2O + 4-guanidiniumylbutanamide(1+) <-> 4-guanidinobutanoic acid zwitterion + NH4(+)  (intracellular)
   Genes: TM1040_0870 or TM1040_1577 or MetaCyc_GHCT_58_MONOMER or MetaCyc_GHCT_336_MONOMER or MetaCyc_GHCT_886_MONOMER or MetaCyc_GHCT_1605_MONOMER

52. L-ornithine ammonia-lyase (cyclizing; L-proline-forming), EC 4.3.1.12
   L-ornithinium(1+) <-> L-proline + NH4(+)  (intracellular)
   Genes: TM1040_1163 or TM1040_2670 or TM1040_2702 or MetaCyc_GHCT_1182_MONOMER or MetaCyc_GHCT_2715_MONOMER or MetaCyc_GHCT_2748_MONOMER

53. Creatinine iminohydrolase, EC 3.5.4.1, 3.5.4.21
   H(+) + creatinine + H2O <-> NH4(+) + N-methylhydantoin  (intracellular)
   Genes: TM1040_3052

54. L-proline:(acceptor) oxidoreductase, EC 1.5.99.8
   H(+) + AH2 + (S)-1-pyrroline-5-carboxylate <-> L-proline + an oxidized electron acceptor  (intracellular)
   Genes: TM1040_1695 or TM1040_0623

55. R00135, EC 3.4.11.5
   H2O + a peptide <-> L-proline + a peptide  (intracellular)
   Genes: TM1040_2907

56. proline racemase, EC 5.1.1.4
   D-proline zwitterion <-> L-proline  (intracellular)
   Genes: TM1040_3199 or MetaCyc_GHCT_3258_MONOMER or MetaCyc_GHCT_3260_MONOMER

57. putrescine:pyruvate aminotransferase, EC 2.6.1.-
   putrescine + pyruvate <-> L-alanine zwitterion + 4-ammoniobutanal  (intracellular)
   Genes: TM1040_2986

58. L-arginine:pyruvate aminotransferase, EC 2.6.1.84
   pyruvate + L-argininium(1+) <-> 5-guanidino-2-oxopentanoate + L-alanine zwitterion  (intracellular)
   Genes: TM1040_3605

59. Creatine amidinohydrolase, EC 3.5.3.3
   H2O + creatine zwitterion <-> urea + sarcosine  (intracellular)
   Genes: TM1040_2491 or MetaCyc_GHCT_2535_MONOMER

60. Urea:carbon-dioxide ligase (ADP-forming), EC 6.3.4.6
   H(+) + urea-1-carboxylate + ADP + phosphate <-> urea + ATP + bicarbonate  (intracellular)
   Genes: TM1040_3255

61. Carbamoyl-phosphate:L-ornithine carbamoyltransferase, EC 2.1.3.3
   H(+) + L-citrulline zwitterion + phosphate <-> L-ornithinium(1+) + carbamoyl phosphate(2-)  (intracellular)
   Genes: MetaCyc_GHCT_677_MONOMER

62. ATP:N-acetyl-L-glutamate 5-phosphotransferase, EC 2.7.2.8
   ATP + N-acetyl-L-glutamate(2-) <-> N-acetyl-L-gamma-glutamyl phosphate(3-) + ADP  (intracellular)
   Genes: TM1040_0301 or MetaCyc_GHCT_309_MONOMER

63. Creatinine amidohydrolase, EC 3.5.2.10
   creatinine + H2O <-> creatine zwitterion  (intracellular)
   Genes: TM1040_3053 or MetaCyc_GHCT_3104_MONOMER